Organism: Bradyrhizobium nanningense. Proteins placed by automatic annotation (unreviewed entries).

Member: 6-carboxytetrahydropterin synthase (EC 4.1.2.50). Genes: XH99_17460 (A0A4V1L203)
  7,8-dihydroneopterin 3'-triphosphate + H2O = 6-carboxy-5,6,7,8-tetrahydropterin + triphosphate + acetaldehyde + 2 H(+) [RHEA:27966]
Member: 7-carboxy-7-deazaguanine synthase (EC 4.3.99.3). Genes: queE (XH99_03615, A0A4Q0SGG1)
  6-carboxy-5,6,7,8-tetrahydropterin + H(+) = 7-carboxy-7-carbaguanine + NH4(+) [RHEA:27974]
Member: 7-cyano-7-deazaguanine synthase (EC 6.3.4.20). Genes: queC (XH99_31495, A0A4Q0RVX3)
  7-carboxy-7-carbaguanine + NH4(+) + 2 ATP = 7-cyano-7-carbaguanine + 2 AMP + 2 diphosphate + 2 H(+) [RHEA:27982]

Pathway: 7-cyano-7-deazaguanine biosynthesis (purine metabolism) in Bradyrhizobium nanningense.
